Organism: Oryza sativa Kitaake
Source: MapMan bin assignment (PLAZA 5.0)

Genes assigned to this bin (2):
- OsKitaake09g036200
- OsKitaake08g120000

MapMan bin: Chromatin organisation > post-translational histone modification > histone acetylation > NuA4 histone acetyltransferase complex > Piccolo module > component EPL1
Identifier: 12.3.1.1.1.1
Parent bin: Chromatin organisation > post-translational histone modification > histone acetylation > NuA4 histone acetyltransferase complex > Piccolo module
